(R)-pantothenate biosynthesis in Homoserinimonas aerilata

Class: Cofactor biosynthesis. Proteins placed by automatic annotation (unreviewed entries).

Sub-pathway: (R)-pantoate from 3-methyl-2-oxobutanoate
Step 1 of 2: 3-methyl-2-oxobutanoate hydroxymethyltransferase (EC 2.1.2.11). Genes: panB (FB562_0976, A0A542YIP9)
  (6R)-5,10-methylene-5,6,7,8-tetrahydrofolate + 3-methyl-2-oxobutanoate + H2O = 2-dehydropantoate + (6S)-5,6,7,8-tetrahydrofolate [RHEA:11824]
Step 2 of 2: 2-dehydropantoate 2-reductase (EC 1.1.1.169). Genes: FB562_1551 (A0A542YK22)
  (R)-pantoate + NADP(+) = 2-dehydropantoate + NADPH + H(+) [RHEA:16233]

Sub-pathway: beta-alanine from L-aspartate
Step 1 of 1: aspartate 1-decarboxylase (EC 4.1.1.11). Genes: panD (FB562_2709, A0A542XX13)
  L-aspartate + H(+) = beta-alanine + CO2 [RHEA:19497]

Sub-pathway: (R)-pantothenate from (R)-pantoate and beta-alanine
Step 1 of 1: pantoate--beta-alanine ligase (AMP-forming) (EC 6.3.2.1). Genes: panC (FB562_2565, A0A542Y1L3)
  (R)-pantoate + beta-alanine + ATP = (R)-pantothenate + AMP + diphosphate + H(+) [RHEA:10912]
